Pathway: Circadian rhythm - fly - Labrus mixtus (cuckoo wrasse)
KEGG pathway lmix04711
Organism: Labrus mixtus (cuckoo wrasse) (Eukaryotes > Animals > Fishes > other Teleostei)
The steps and any description are KEGG's general ones. This genome's genes are matched to them by orthology.
Class: Organismal Systems > Environmental adaptation

Circadian rhythm is an internal biological clock, which enables to sustain an approximately 24-hour rhythm in the absence of environmental cues. In the fruit fly Drosophila melanogaster, seven genes that contribute to the central clock function are known: period (per), timeless (tim), Clock (Clk), cycle (cyc), vrille (vri), double-time (dbt), and shaggy (sgg). The core of the circadian clock consists of molecular feedback loops where per and tim gene products (PER and TIM proteins) eventually turn off their own transcription. The CLK/CYC heterodimer activates transcription of per and tim genes, while the PER and TIM repressor proteins accumulate in the cytoplasm. After nuclear entry of PER and TIM, transcription is inhibited by direct binding of the PER/TIM heterodimer to the CLK/CYC heterodimer. This shutoff lasts until the PER and TIM proteins are degraded allowing a new round of transcription to occur.

Interactions and regulation (reference wiring, genes placed by orthology):
- Key: -> activation, -| inhibition, => induced expression, =| repressed expression, --- binding, -+- dissociation, ..> indirect effect, -/- lost interaction, ... state change.
- csnk1e phosphorylates per2/132980167 [PER2]
- per2/132980167 [PER2] -> the complex of csnk1e + per2/132980167 [PER2]
- the complex of csnk1e + per2/132980167 [PER2] ... the complex of csnk1e + per2/132980167 [PER2]
- the complex of csnk1e + per2/132980167 [PER2] ... the complex of csnk1e + per2/132980167 [PER2]
- the complex of csnk1e + per2/132980167 [PER2] -| the complex of bmal1a/132956125 [ARNTL] + clocka/clockb
- the complex of bmal1a/132956125 [ARNTL] + clocka/clockb => per2/132980167 [PER2]; hlfb group (hlfb, dbpb, dbpa, hlfa)
- hlfb group => clocka/clockb; bmal1a/132956125 [ARNTL]
- the complex of lsm12b + atxn2l/atxn2/132955018 [ATXN2] -> per2/132980167 [PER2] (indirect effect)

Genes:
- clocka (132955825): (RefSeq) circadian locomoter output cycles protein kaput isoform X1 [K02223; EC 2.3.1.48]
- clockb (132992311): (RefSeq) clock circadian regulator b isoform X1 [K02223; EC 2.3.1.48]
- 132956125: basic helix-loop-helix ARNT-like protein 1 [K02296]
- bmal1a (132973394): (RefSeq) basic helix-loop-helix ARNT like 1a [K02296]
- per2 (132979140): period circadian protein 2 [K02633]
- 132980167: period circadian protein 2 [K02633]
- gsk3ba (132986819): (RefSeq) glycogen synthase kinase-3 beta isoform X1 [K03083; EC 2.7.11.26]
- csnk1e (132955340): (RefSeq) casein kinase I isoform X1 [K08960; EC 2.7.11.1]
- hlfb (132954947): (RefSeq) HLF transcription factor, PAR bZIP family member b isoform X1 [K09057]
- dbpb (132983839): (RefSeq) D site albumin promoter binding protein b [K09057]
- dbpa (132991086): (RefSeq) D site albumin promoter binding protein a isoform X1 [K09057]
- hlfa (132995754): (RefSeq) HLF transcription factor, PAR bZIP family member a [K09057]
- atxn2l (132954202): ataxin-2 [K23625]
- 132955018: ataxin-2 [K23625]
- atxn2 (132974558): ataxin-2 [K23625]
- lsm12b (132955465): protein LSM12 [K23643]
